A KEGG organism pathway
Organism: Mycobacterium lentiflavum (Prokaryotes > Bacteria > Actinomycetota > Mycobacterium)
Derived from the reference map by orthology, which does not show that the pathway is active here.

Reactions:
L-Asparagine => L-Aspartate. L-Asparagine + H2O <=> L-Aspartate + Ammonia (R00485, EC 3.5.1.1). Catalysed by L-asparaginase: MJO58_11765.
3-Cyano-L-alanine => gamma-Glutamyl-beta-cyanoalanine. 3-Cyano-L-alanine + L-Glutamate <=> gamma-Glutamyl-beta-cyanoalanine + H2O (R03970, EC 2.3.2.2). Catalysed by gamma-glutamyltranspeptidase / glutathione hydrolase: MJO58_24430.
3-Aminopropiononitrile => gamma-Glutamyl-beta-aminopropiononitrile. 3-Aminopropiononitrile + L-Glutamate <=> gamma-Glutamyl-beta-aminopropiononitrile + H2O (R03971, EC 2.3.2.2). Catalysed by gamma-glutamyltranspeptidase / glutathione hydrolase: MJO58_24430.
Dhurrin => (S)-4-Hydroxymandelonitrile. Dhurrin + H2O <=> (S)-4-Hydroxymandelonitrile + beta-D-Glucose (R10035, EC 3.2.1.21). Catalysed by beta-glucosidase: MJO58_02020.
Glycine <=> L-Serine. 5,10-Methylenetetrahydrofolate + Glycine + H2O <=> Tetrahydrofolate + L-Serine (R00945, EC 2.1.2.1). Catalysed by glycine hydroxymethyltransferase: MJO58_21495.
Prunasin => Mandelonitrile. Prunasin + H2O <=> Mandelonitrile + D-Glucose (R02558, EC 3.2.1.21). Catalysed by beta-glucosidase: MJO58_02020.
Amygdalin => Prunasin. Prunasin + D-Glucose <=> Amygdalin + H2O (R02985, EC 3.2.1.21). Catalysed by beta-glucosidase: MJO58_02020.
Lotaustralin => (2R)-2-Hydroxy-2-methylbutanenitrile. Lotaustralin + H2O <=> (2R)-2-Hydroxy-2-methylbutanenitrile + beta-D-Glucose (R10039, EC 3.2.1.21). Catalysed by beta-glucosidase: MJO58_02020.
Linamarin => Acetone cyanohydrin. Linamarin + H2O <=> Acetone cyanohydrin + beta-D-Glucose (R10040, EC 3.2.1.21). Catalysed by beta-glucosidase: MJO58_02020.

The pathway described above: Cyanoamino acid metabolism - Mycobacterium lentiflavum
KEGG pathway mlw00460
Class: Metabolism > Metabolism of other amino acids
